Sphingolipid metabolism - Bacillus cytotoxicus
KEGG pathway bcy00600
Organism: Bacillus cytotoxicus (Prokaryotes > Bacteria > Bacilli > Bacillus)
The steps and any description are KEGG's general ones. This genome's genes are matched to them by orthology.
Class: Metabolism > Lipid metabolism

## Reactions
  Sphingomyelin => N-Acylsphingosine. Sphingomyelin + H2O <=> N-Acylsphingosine + Choline phosphate (R02541, EC 3.1.4.12). Catalysed by sphingomyelin phosphodiesterase: Bcer98_0568.

## Other genes on the map
  Bcer98_2077: NAD-dependent epimerase/dehydratase
